7-cyano-7-deazaguanine biosynthesis in Cerasicoccus arenae

Class: Purine metabolism. Proteins placed by automatic annotation (unreviewed entries).

Member: 6-carboxytetrahydropterin synthase (EC 4.1.2.50). Genes: GCM10007047_20810 (A0A8J3GF64)
  7,8-dihydroneopterin 3'-triphosphate + H2O = 6-carboxy-5,6,7,8-tetrahydropterin + triphosphate + acetaldehyde + 2 H(+) [RHEA:27966]
Member: 7-cyano-7-deazaguanine synthase (EC 6.3.4.20). Genes: queC (GCM10007047_20800, A0A8J3DIA4)
  7-carboxy-7-carbaguanine + NH4(+) + 2 ATP = 7-cyano-7-carbaguanine + 2 AMP + 2 diphosphate + 2 H(+) [RHEA:27982]
